A KEGG organism pathway
Organism: Arthrobacter polaris (Prokaryotes > Bacteria > Actinomycetota > Arthrobacter)
Projected from a reference pathway through KEGG orthologs, so not all of it need apply to this organism.
Only part of this genome's gene assignments is listed here.

## Reaction sequence 1
1) Acetyl-CoA + Oxaloacetate <=> Citrate. Citrate + CoA <=> Acetyl-CoA + H2O + Oxaloacetate (R00351, EC 2.3.3.1, 2.3.3.5). Catalysed by citrate synthase: J0916_11230; 2-methylcitrate synthase: J0916_04295.
2) Citrate <=> Isocitrate. Citrate <=> cis-Aconitate + H2O (R01325, EC 4.2.1.3). Catalysed by aconitate hydratase A / 2-methylisocitrate dehydratase: J0916_04900, J0916_06530. Then: Isocitrate <=> cis-Aconitate + H2O (R01900, EC 4.2.1.3). Catalysed by aconitate hydratase A / 2-methylisocitrate dehydratase: J0916_04900, J0916_06530. Alternatively: Citrate <=> Isocitrate (R01324, EC 4.2.1.3). Catalysed by aconitate hydratase A / 2-methylisocitrate dehydratase: J0916_04900, J0916_06530.
3) Isocitrate => 2-Oxoglutarate. Isocitrate + NADP+ <=> Oxalosuccinate + NADPH + H+ (R01899, EC 1.1.1.42). Catalysed by isocitrate dehydrogenase: J0916_01845. Then: Oxalosuccinate <=> 2-Oxoglutarate + CO2 (R00268, EC 1.1.1.42). Catalysed by isocitrate dehydrogenase: J0916_01845. Alternatively: Isocitrate + NADP+ <=> 2-Oxoglutarate + CO2 + NADPH + H+ (R00267, EC 1.1.1.42). Catalysed by isocitrate dehydrogenase: J0916_01845.
4) 2-Oxoglutarate + Enzyme N6-(lipoyl)lysine => [Dihydrolipoyllysine-residue succinyltransferase] S-succinyldihydrolipoyllysine. 2-Oxoglutarate + Thiamin diphosphate <=> 3-Carboxy-1-hydroxypropyl-ThPP + CO2 (R00621, EC 1.2.4.2). Catalysed by multifunctional 2-oxoglutarate metabolism enzyme: J0916_09875. Then: 3-Carboxy-1-hydroxypropyl-ThPP + Enzyme N6-(lipoyl)lysine <=> [Dihydrolipoyllysine-residue succinyltransferase] S-succinyldihydrolipoyllysine + Thiamin diphosphate (R03316, EC 1.2.4.2). Catalysed by multifunctional 2-oxoglutarate metabolism enzyme: J0916_09875. Alternatively: 2-Oxoglutarate + Enzyme N6-(lipoyl)lysine <=> [Dihydrolipoyllysine-residue succinyltransferase] S-succinyldihydrolipoyllysine + CO2 (R01700, EC 1.2.4.2). Catalysed by multifunctional 2-oxoglutarate metabolism enzyme: J0916_09875.
5) [Dihydrolipoyllysine-residue succinyltransferase] S-succinyldihydrolipoyllysine <=> Succinyl-CoA + Enzyme N6-(dihydrolipoyl)lysine. Succinyl-CoA + Enzyme N6-(dihydrolipoyl)lysine <=> CoA + [Dihydrolipoyllysine-residue succinyltransferase] S-succinyldihydrolipoyllysine (R02570, EC 2.3.1.61). Catalysed by multifunctional 2-oxoglutarate metabolism enzyme: J0916_09875.
6) Enzyme N6-(dihydrolipoyl)lysine <=> Enzyme N6-(lipoyl)lysine. Enzyme N6-(dihydrolipoyl)lysine + NAD+ <=> Enzyme N6-(lipoyl)lysine + NADH + H+ (R07618, EC 1.8.1.4). Catalysed by dihydrolipoyl dehydrogenase: lpdA (J0916_04745).
7) Succinyl-CoA <=> Succinate. ATP + Succinate + CoA <=> ADP + Orthophosphate + Succinyl-CoA (R00405, EC 6.2.1.5). Catalysed by succinyl-CoA synthetase alpha subunit: sucD (J0916_01420); succinyl-CoA synthetase beta subunit: sucC (J0916_01415). Alternatively: Succinyl-CoA + Acetate <=> Acetyl-CoA + Succinate (R10343, EC 2.8.3.18). Catalysed by succinyl-CoA:acetate CoA-transferase: J0916_01755.
8) Succinate <=> Fumarate. Quinone + Succinate <=> Hydroquinone + Fumarate (R02164, EC 1.3.5.1). Catalysed by succinate dehydrogenase flavoprotein subunit: J0916_01985, J0916_06045; succinate dehydrogenase iron-sulfur subunit: J0916_01980, J0916_06040; succinate dehydrogenase cytochrome b subunit: sdhC (J0916_01995), J0916_06050.
9) Fumarate <=> (S)-Malate. (S)-Malate <=> Fumarate + H2O (R01082, EC 4.2.1.2). Catalysed by fumarate hydratase, class II: J0916_02220.
10) (S)-Malate => Oxaloacetate. (S)-Malate + NAD+ <=> Oxaloacetate + NADH + H+ (R00342, EC 1.1.1.37). Catalysed by malate dehydrogenase: J0916_11415. Alternatively: (S)-Malate + Quinone <=> Oxaloacetate + Hydroquinone (R00361, EC 1.1.5.4). Catalysed by malate dehydrogenase (quinone): J0916_09300.

## Reaction sequence 2
1) Pyruvate + Thiamin diphosphate => 2-(alpha-Hydroxyethyl)thiamine diphosphate. Pyruvate + Thiamin diphosphate <=> 2-(alpha-Hydroxyethyl)thiamine diphosphate + CO2 (R00014, EC 1.2.4.1). Catalysed by pyruvate dehydrogenase E1 component subunit alpha: pdhA (J0916_12835); pyruvate dehydrogenase E1 component subunit beta: J0916_12830; pyruvate dehydrogenase E1 component: aceE (J0916_00975), aceE (J0916_08530).
2) 2-(alpha-Hydroxyethyl)thiamine diphosphate + Enzyme N6-(lipoyl)lysine <=> [Dihydrolipoyllysine-residue acetyltransferase] S-acetyldihydrolipoyllysine + Thiamin diphosphate (R03270, EC 1.2.4.1). Catalysed by pyruvate dehydrogenase E1 component subunit alpha: pdhA; pyruvate dehydrogenase E1 component subunit beta: J0916_12830; pyruvate dehydrogenase E1 component: aceE.
3) [Dihydrolipoyllysine-residue acetyltransferase] S-acetyldihydrolipoyllysine <=> Acetyl-CoA + Enzyme N6-(dihydrolipoyl)lysine. Acetyl-CoA + Enzyme N6-(dihydrolipoyl)lysine <=> CoA + [Dihydrolipoyllysine-residue acetyltransferase] S-acetyldihydrolipoyllysine (R02569, EC 2.3.1.12). Catalysed by pyruvate dehydrogenase E2 component (dihydrolipoyllysine-residue acetyltransferase): sucB (J0916_00915), J0916_12820.
- Alternative to steps 1-3: Pyruvate => Acetyl-CoA. Pyruvate + CoA + NAD+ <=> Acetyl-CoA + CO2 + NADH + H+ (R00209, EC 1.2.1.104). Catalysed by pyruvate dehydrogenase E1 component subunit alpha: pdhA; pyruvate dehydrogenase E1 component subunit beta: J0916_12830; pyruvate dehydrogenase E1 component: aceE; dihydrolipoyl dehydrogenase: lpdA; pyruvate dehydrogenase E2 component (dihydrolipoyllysine-residue acetyltransferase): sucB, J0916_12820.
4) Enzyme N6-(dihydrolipoyl)lysine <=> Enzyme N6-(lipoyl)lysine. Reaction R07618 (lpdA), as in step 6 of reaction sequence 1.

## Further reactions
- Oxaloacetate => Phosphoenolpyruvate. GTP + Oxaloacetate <=> GDP + Phosphoenolpyruvate + CO2 (R00431, EC 4.1.1.32). Catalysed by phosphoenolpyruvate carboxykinase (GTP): J0916_16535.
- Oxaloacetate => Phosphoenolpyruvate. ITP + Oxaloacetate <=> IDP + Phosphoenolpyruvate + CO2 (R00726, EC 4.1.1.32). Catalysed by phosphoenolpyruvate carboxykinase (GTP): J0916_16535.
- Pyruvate => Oxaloacetate. ATP + Pyruvate + HCO3- <=> ADP + Orthophosphate + Oxaloacetate (R00344, EC 6.4.1.1). Catalysed by pyruvate carboxylase: J0916_04465.

This pathway is Citrate cycle (TCA cycle) - Arthrobacter polaris.
KEGG pathway apoa00020
Class: Metabolism > Carbohydrate metabolism

The citrate cycle (TCA cycle, Krebs cycle) is an important aerobic pathway for the final steps of the oxidation of carbohydrates and fatty acids. The cycle starts with acetyl-CoA, the activated form of acetate, derived from glycolysis and pyruvate oxidation for carbohydrates and from beta oxidation of fatty acids. The two-carbon acetyl group in acetyl-CoA is transferred to the four-carbon compound of oxaloacetate to form the six-carbon compound of citrate. In a series of reactions two carbons in citrate are oxidized to CO2 and the reaction pathway supplies NADH for use in the oxidative phosphorylation and other metabolic processes. The pathway also supplies important precursor metabolites including 2-oxoglutarate. At the end of the cycle the remaining four-carbon part is transformed back to oxaloacetate. According to the genome sequence data, many organisms seem to lack genes for the full cycle, but contain genes for specific segments.

## Modules complete in this genome
- Citrate cycle, first carbon oxidation, oxaloacetate => 2-oxoglutarate (M00010)
- Citrate cycle, second carbon oxidation, 2-oxoglutarate => oxaloacetate (M00011)
- Gluconeogenesis, oxaloacetate => fructose-6P (M00003)
- Citrate cycle (TCA cycle, Krebs cycle) (M00009)
- Pyruvate oxidation, pyruvate => acetyl-CoA (M00307)
- Methylcitrate cycle (M00982)
